# Ttpa
Organism: Rattus norvegicus (translated from human by orthology)
Identifier: P41034
Protein name: Alpha-tocopherol transfer protein

Regulation collected from pathway and interaction resources:
- Creb1 (Cyclic AMP-responsive element-binding protein 1) induces transcription of Ttpa [ExTRI, NTNU.Curated; PMID 23079030]
- Nr1i2 (Nuclear receptor subfamily 1 group I member 2) induces transcription of Ttpa [HTRI, HTRIdb, DoRothEA confidence D; PMID 19129222]
- Transcription factors without a cited paper, each induces transcription of Ttpa: Jun [TFactS]